MapMan bin: Vesicle trafficking > ER export trafficking > vesicle tethering > TRAPP-I tethering complex > component TRAPPC2/TRS20
Species: Medicago truncatula
Database: MapMan bin assignment (PLAZA 5.0)
Identifier: 22.1.3.1.2
Parent bin: Vesicle trafficking > ER export trafficking > vesicle tethering > TRAPP-I tethering complex

Genes assigned to this bin (2):
- Medtr3g097015
- Medtr1g102650
